# Linoleic acid metabolism - Phaenicophaeus curvirostris (chestnut-breasted malkoha)
KEGG pathway pcur00591
Organism: Phaenicophaeus curvirostris (chestnut-breasted malkoha) (Eukaryotes > Animals > Birds > other Neoaves)
Genes are placed on KEGG's reference pathway by orthology. The organism may not use every step.
Only part of this genome's gene assignments is listed here.
Class: Metabolism > Lipid metabolism

Reactions:
- Phosphatidylcholine => Linoleate. Phosphatidylcholine + H2O <=> 1-Acyl-sn-glycero-3-phosphocholine + Linoleate (R07064, EC 3.1.1.4). Catalysed by secretory phospholipase A2: PLA2G12A (138719916), PLA2G12B (138724132), 138726136, 138727412, PLA2G1B (138728091), 138730033; phospholipase B1, membrane-associated: PLB1 (138718256); calcium-independent phospholipase A2: PLA2G6 (138720157).
- Linoleate => 9(10)-EpOME. Linoleate + Oxygen + NADPH + H+ <=> 9(10)-EpOME + NADP+ + H2O (R07055, EC 1.14.14.1). Catalysed by cytochrome P450 family 2 subfamily J: 138723068.
- Linoleate => 12(13)-EpOME. Linoleate + Oxygen + NADPH + H+ <=> 12(13)-EpOME + NADP+ + H2O (R07056, EC 1.14.14.1). Catalysed by cytochrome P450 family 2 subfamily J: 138723068.
